Lipopolysaccharide biosynthesis in Flavobacterium johnsoniae UW101

Class: Bacterial outer membrane biogenesis. Proteins placed by automatic annotation (unreviewed entries).

Member: 3-deoxy-8-phosphooctulonate synthase (EC 2.5.1.55). Genes: Fjoh_3513 (A5FE37)
  D-arabinose 5-phosphate + phosphoenolpyruvate + H2O = 3-deoxy-alpha-D-manno-2-octulosonate-8-phosphate + phosphate [RHEA:14053]
